UMP biosynthesis via de novo pathway in Desulfonauticus submarinus

Class: Pyrimidine metabolism. Proteins placed by automatic annotation (unreviewed entries).

Sub-pathway: (S)-dihydroorotate from bicarbonate
Step 1 of 3: carbamoyl-phosphate synthase (glutamine-hydrolyzing) (EC 6.3.5.5); glutaminase (EC 3.5.1.2). Genes: carA (SAMN04488516_10127, A0A1G9ZI32)
  hydrogencarbonate + L-glutamine + 2 ATP + H2O = carbamoyl phosphate + L-glutamate + 2 ADP + phosphate + 2 H(+) [RHEA:18633]
  L-glutamine + H2O = L-glutamate + NH4(+) [RHEA:15889]
Step 1 of 3: carbamoyl-phosphate synthase (glutamine-hydrolyzing) (EC 6.3.5.5); carbamoyl-phosphate synthase (ammonia) (EC 6.3.4.16). Genes: carB (SAMN04488516_10613, A0A1H0DUZ7)
  hydrogencarbonate + L-glutamine + 2 ATP + H2O = carbamoyl phosphate + L-glutamate + 2 ADP + phosphate + 2 H(+) [RHEA:18633]
  hydrogencarbonate + NH4(+) + 2 ATP = carbamoyl phosphate + 2 ADP + phosphate + 2 H(+) [RHEA:18029]
Step 2 of 3: aspartate carbamoyltransferase (EC 2.1.3.2). Genes: pyrB (SAMN04488516_11149, A0A1H0F9Z7)
  carbamoyl phosphate + L-aspartate = N-carbamoyl-L-aspartate + phosphate + H(+) [RHEA:20013]
Step 3 of 3: dihydroorotase (EC 3.5.2.3). Genes: pyrC (SAMN04488516_11150, A0A1H0FAL7)
  (S)-dihydroorotate + H2O = N-carbamoyl-L-aspartate + H(+) [RHEA:24296]

Sub-pathway: UMP from orotate
Step 1 of 2: orotate phosphoribosyltransferase (EC 2.4.2.10). Genes: pyrE (SAMN04488516_102171, A0A1H0BH62)
  orotidine 5'-phosphate + diphosphate = orotate + 5-phospho-alpha-D-ribose 1-diphosphate [RHEA:10380]
Step 2 of 2: orotidine-5'-phosphate decarboxylase (EC 4.1.1.23). Genes: pyrF (SAMN04488516_103106, A0A1H0CM98)
  orotidine 5'-phosphate + H(+) = UMP + CO2 [RHEA:11596]

Not placed at a step:
Member. Genes: pyrD (SAMN04488516_10452, A0A1H0D6Z6)
  (S)-dihydroorotate + A = orotate + AH2 [RHEA:18073]
